L-lysine biosynthesis via DAP pathway in Mixta gaviniae

Class: Amino-acid biosynthesis. Proteins placed by automatic annotation (unreviewed entries).

Sub-pathway: (S)-tetrahydrodipicolinate from L-aspartate
Step 1 of 4: aspartate kinase (EC 2.7.2.4). Genes: C2E15_19810 (A0A1X1DIX2)
  L-aspartate + ATP = 4-phospho-L-aspartate + ADP [RHEA:23776]
Step 1 of 4: aspartate kinase (EC 2.7.2.4); homoserine dehydrogenase (EC 1.1.1.3). Genes: metL (C2E15_20585, A0A1X1EBK1), C2E15_04015 (A0A2L0ICU3)
  L-aspartate + ATP = 4-phospho-L-aspartate + ADP [RHEA:23776]
  L-homoserine + NAD(+) = L-aspartate 4-semialdehyde + NADH + H(+) [RHEA:15757]
  L-homoserine + NADP(+) = L-aspartate 4-semialdehyde + NADPH + H(+) [RHEA:15761]
Step 2 of 4: aspartate-semialdehyde dehydrogenase (EC 1.2.1.11). Genes: asd (C2E15_01635, A0A2L0IBP9)
  L-aspartate 4-semialdehyde + phosphate + NADP(+) = 4-phospho-L-aspartate + NADPH + H(+) [RHEA:24284]
Step 3 of 4: 4-hydroxy-tetrahydrodipicolinate synthase (EC 4.3.3.7). Genes: dapA (C2E15_15655, A0A2L0IIG1)
  L-aspartate 4-semialdehyde + pyruvate = (2S,4S)-4-hydroxy-2,3,4,5-tetrahydrodipicolinate + H2O + H(+) [RHEA:34171]
Step 4 of 4: 4-hydroxy-tetrahydrodipicolinate reductase (EC 1.17.1.8). Genes: dapB (C2E15_04110, A0A1X1E6D6)
  (S)-2,3,4,5-tetrahydrodipicolinate + NAD(+) + H2O = (2S,4S)-4-hydroxy-2,3,4,5-tetrahydrodipicolinate + NADH + H(+) [RHEA:35323]
  (S)-2,3,4,5-tetrahydrodipicolinate + NADP(+) + H2O = (2S,4S)-4-hydroxy-2,3,4,5-tetrahydrodipicolinate + NADPH + H(+) [RHEA:35331]

Sub-pathway: LL-2,6-diaminopimelate from (S)-tetrahydrodipicolinate (succinylase route)
Step 1 of 3: 2,3,4,5-tetrahydropyridine-2,6-dicarboxylate N-succinyltransferase (EC 2.3.1.117). Genes: dapD (C2E15_04725, A0A1X1E397)
  (S)-2,3,4,5-tetrahydrodipicolinate + succinyl-CoA + H2O = (S)-2-succinylamino-6-oxoheptanedioate + CoA [RHEA:17325]
Step 2 of 3: succinyldiaminopimelate transaminase (EC 2.6.1.17); acetylornithine transaminase (EC 2.6.1.11). Genes: argD (C2E15_01910, A0A2L0IBW4), argD (C2E15_09515, A0A2L0IFX0)
  N-succinyl-(2S,6S)-2,6-diaminopimelate + 2-oxoglutarate = (S)-2-succinylamino-6-oxoheptanedioate + L-glutamate [RHEA:11960]
  N(2)-acetyl-L-ornithine + 2-oxoglutarate = N-acetyl-L-glutamate 5-semialdehyde + L-glutamate [RHEA:18049]
Step 3 of 3: succinyl-diaminopimelate desuccinylase (EC 3.5.1.18). Genes: dapE (C2E15_15620, A0A1X1DWB6)
  N-succinyl-(2S,6S)-2,6-diaminopimelate + H2O = (2S,6S)-2,6-diaminopimelate + succinate [RHEA:22608]

Sub-pathway: DL-2,6-diaminopimelate from LL-2,6-diaminopimelate
Step 1 of 1: diaminopimelate epimerase (EC 5.1.1.7). Genes: dapF (C2E15_20245, A0A1X1DZF8)
  (2S,6S)-2,6-diaminopimelate = meso-2,6-diaminopimelate [RHEA:15393]

Sub-pathway: L-lysine from DL-2,6-diaminopimelate
Step 1 of 1: diaminopimelate decarboxylase (EC 4.1.1.20). Genes: lysA (C2E15_17140, A0A2L0IJ77)
  meso-2,6-diaminopimelate + H(+) = L-lysine + CO2 [RHEA:15101]
